Organism: Quercus lobata
Source: MapMan bin assignment (PLAZA 5.0)

Genes assigned to this bin (1):
- LOC115958977 (superoxide dismutase [Fe], chloroplastic-like)

MapMan bin: RNA biosynthesis > organelle machinery > RNA polymerase activities > plastid-encoded RNA polymerase (PEP) complex > essential co-factor components > component PAP9/FSD2
Identifier: 15.6.1.2.2.9
Parent bin: RNA biosynthesis > organelle machinery > RNA polymerase activities > plastid-encoded RNA polymerase (PEP) complex > essential co-factor components
